A KEGG organism pathway
Organism: Serratia proteamaculans (Prokaryotes > Bacteria > Enterobacteria > Serratia)
Derived from the reference map by orthology, which does not show that the pathway is active here.

Reactions:
  1D-myo-Inositol 3-phosphate => myo-Inositol. 1D-myo-Inositol 3-phosphate + H2O <=> myo-Inositol + Orthophosphate (R01187, EC 3.1.3.25). Catalysed by myo-inositol-1(or 4)-monophosphatase: Spro_3118, Spro_3630.
  1-Phosphatidyl-D-myo-inositol => Inositol 1-phosphate. 1-Phosphatidyl-D-myo-inositol + H2O <=> Inositol 1-phosphate + 1,2-Diacyl-sn-glycerol (R03332, EC 3.1.4.3). Catalysed by phospholipase C: Spro_4198.
  Inositol 1-phosphate => myo-Inositol. Inositol 1-phosphate + H2O <=> myo-Inositol + Orthophosphate (R01185, EC 3.1.3.25). Catalysed by myo-inositol-1(or 4)-monophosphatase: Spro_3118, Spro_3630.
  myo-Inositol 4-phosphate => myo-Inositol. myo-Inositol 4-phosphate + H2O <=> myo-Inositol + Orthophosphate (R01186, EC 3.1.3.25). Catalysed by myo-inositol-1(or 4)-monophosphatase: Spro_3118, Spro_3630.

This pathway is Inositol phosphate metabolism - Serratia proteamaculans.
KEGG pathway spe00562
Class: Metabolism > Carbohydrate metabolism
